guanosine nucleotides degradation I

Organism: Salvia miltiorrhiza Bunge
Source: RedsageCyc enzyme list, placed on PMN pathways by enzyme name (computationally predicted pathway/genome database)

Identifier: PWY-6607
Pathway class: Guanosine Nucleotide Degradation
Part of: superpathway of guanosine nucleotides degradation (plants)
Evidence in the reference record: computational

Summary (from the reference record of this pathway):
General Background The distinction between nucleoside degradation and salvage is not always straight forward. A general rule is that degradation pathways start with the nucleotide forms and convert them to simpler forms, eventually leading to complete mineralization, while salvage pathways start with either the nucleoside or the free base form, and convert those to the nucleotide forms. Nucleotide recycling is achieved by a combination of both types - a nucleotide is partially degraded via a degradation pathway, but the products are shuttled into a salvage pathway rather then towrds complete mineralization. About This Pathway In most plants, purine nucleotides are completely degraded to CO2 and ammonia via the ureides S-allantoin and allantoate. This degradation proceeds via the intermediates xanthine and urate. The initial step of GMP degradation in this pathway is the conversion of GMP to guanosine, which is degraded to xanthine via xanthosine. A different route from guanosine to xanthine is described in pathway guanosine nucleotides degradation II. Studies in tea leaves and cultured Catharanthus roseus cells showed that guanosine deaminase activity was much higher than that of guanine deaminase, indicating that degradation of GMP via the pathway depicted here is likely to be the major route in this plant. However, the guanosine deaminase enzymatic activity has not been reported from other sources. Regardless of the exact steps leading to its formation, xanthine is converted to urate by xanthine dehydrogenase [PMID 14726515], and the latter is converted to S-allantoin as described in urate degradation to allantoin.

Steps:
1. GMP + H2O => guanosine + phosphate (EC 3.1.3.5; RXN-7609)
   no enzyme is linked to this step in the database
2. H+ + H2O + guanosine => ammonium + xanthosine (EC 3.5.4.15; GUANOSINE-DEAMINASE-RXN)
   no enzyme is linked to this step in the database
3. xanthosine + H2O => D-ribofuranose + xanthine (EC 3.2.2.1; RXN0-363)
   no enzyme is linked to this step in the database
4. xanthine + NAD+ + H2O <=> urate + NADH + H+ (EC 1.17.1.4; RXN0-901)
   enzyme: xanthine:NAD+ oxidoreductase, encoded by SMIL_00007632, SMIL_00007633, SMIL_00007634

Genes (3): SMIL_00007632, SMIL_00007633, SMIL_00007634
